Organism: Oryza sativa ssp. japonica
Source: MapMan bin assignment (PLAZA 5.0)

Core adapter component (1):
DBB1

COP10-DET1 module (2):
LOC4326296, LOC4343707

Substrate adaptor activities (7):
OsWD40-135, LOC4330868, LOC4332480, LOC4349273, LOC4339663, LOC4331878, LOC4348832

MapMan bin: Protein homeostasis > ubiquitin-proteasome system > ubiquitin-fold protein conjugation > Cullin-based ubiquitylation complexes > CUL4-DDB1 E3 ubiquitin ligase complexes
Identifier: 19.2.2.8.3
Parent bin: Protein homeostasis > ubiquitin-proteasome system > ubiquitin-fold protein conjugation > Cullin-based ubiquitylation complexes
Child terms with annotated genes: Protein homeostasis > ubiquitin-proteasome system > ubiquitin-fold protein conjugation > Cullin-based ubiquitylation complexes > CUL4-DDB1 E3 ubiquitin ligase complexes > core adapter component DDB1 (1); Protein homeostasis > ubiquitin-proteasome system > ubiquitin-fold protein conjugation > Cullin-based ubiquitylation complexes > CUL4-DDB1 E3 ubiquitin ligase complexes > COP10-DET1 module (2); Protein homeostasis > ubiquitin-proteasome system > ubiquitin-fold protein conjugation > Cullin-based ubiquitylation complexes > CUL4-DDB1 E3 ubiquitin ligase complexes > substrate adaptor activities (7)
